ecModel_batch_improved (Yeast-Species-GEMs, ec_Tetrapisispora_blattae_GEM): Synthesis and degradation of ketone bodies
Organism: Henningerozyma blattae
6 reactions and 2 genes.

reaction | equation | compartment | EC | gene rule | PMID
acetyl-CoA C-acetyltransferase | 2 acetyl-CoA => acetoacetyl-CoA + coenzyme A | cytoplasm | 2.3.1.9 | I2GV12_TETBL | -
acetyl-CoA C-acetyltransferase (reversible) | acetoacetyl-CoA + coenzyme A => 2 acetyl-CoA | cytoplasm | 2.3.1.9 | I2GV12_TETBL | -
hydroxymethylglutaryl CoA synthase (No1) | acetoacetyl-CoA + acetyl-CoA + H2O + 0.0041646 prot_I2H7E2 => 3-hydroxy-3-methylglutaryl-CoA + coenzyme A + H+ | cytoplasm | - | I2H7E2_TETBL | -
acetyl-CoA C-acetyltransferase | 2 acetyl-CoA => acetoacetyl-CoA + coenzyme A | mitochondrion | 2.3.1.9 | I2GV12_TETBL | -
acetyl-CoA C-acetyltransferase (reversible) | acetoacetyl-CoA + coenzyme A => 2 acetyl-CoA | mitochondrion | 2.3.1.9 | I2GV12_TETBL | -
hydroxymethylglutaryl CoA synthase (No1) | acetoacetyl-CoA [mitochondrion] + acetyl-CoA [mitochondrion] + H2O [mitochondrion] + 0.0041646 prot_I2H7E2 [cytoplasm] => 3-hydroxy-3-methylglutaryl-CoA [mitochondrion] + coenzyme A [mitochondrion] + H+ [mitochondrion] | several | - | I2H7E2_TETBL | -

Genes: I2GV12_TETBL, I2H7E2_TETBL